Fatty Acid Degradation in Intrasporangium calvum DSM 43043
Subsystem of EMBL GEMs Intrasporangium calvum DSM 43043, a genome-scale metabolic model of Intrasporangium calvum DSM 43043. It holds 3 reactions and 8 genes.
The model file names no subsystems; reactions are grouped by the subsystem or pathway that their identifiers have in BiGG, VMH, KEGG or MetaCyc, so a group may be only a fragment of its pathway.

reaction | equation | compartment | EC | gene rule | PMID
ACOAD1: Acyl-CoA dehydrogenase (butanoyl-CoA) | Crotonoyl-CoA + H+ + NADH -> Butanoyl-CoA + NAD+ | cytosol | 1.3.99.2 | WP_013491245.1 or WP_013492068.1 or WP_013493962.1 or WP_013493964.1 or WP_041308473.1 | -
ACOAD2: Acyl-CoA dehydrogenase (hexanoyl-CoA) | H+ + Trans-Hex-2-enoyl-CoA + NADH -> Hexanoyl-CoA (n-C6:0CoA) + NAD+ | cytosol | 1.3.1.44 | WP_013491245.1 or WP_013493962.1 or WP_041308473.1 | -
FACOAL140: Fatty acid  CoA ligase  tetradecanoate | ATP + CoA + Tetradecanoate (n-C14:0) -> AMP + Diphosphate + Tetradecanoyl-CoA (n-C14:0CoA) | cytosol | - | WP_013491225.1 or WP_013491878.1 or WP_013494333.1 | -